Organism: Solimicrobium silvestre. Proteins placed by automatic annotation (unreviewed entries).

Sub-pathway: D-glyceraldehyde 3-phosphate and glycerone phosphate from D-glucose
Step 2 of 4: glucose-6-phosphate isomerase (EC 5.3.1.9). Genes: pgi (S2091_3841, A0A2S9GUU6), pgi (S2091_0814, A0A2S9H2M5), pgi (S2091_0495, A0A2S9H3D3)
  alpha-D-glucose 6-phosphate = beta-D-fructose 6-phosphate [RHEA:11816]
Step 4 of 4: fructose-bisphosphate aldolase (EC 4.1.2.13). Genes: S2091_2779 (A0A2S9GXF2)
  beta-D-fructose 1,6-bisphosphate = D-glyceraldehyde 3-phosphate + dihydroxyacetone phosphate [RHEA:14729]

Sub-pathway: D-glyceraldehyde 3-phosphate from glycerone phosphate
Step 1 of 1: triose-phosphate isomerase (EC 5.3.1.1). Genes: tpiA (S2091_3638, A0A2S9GVG4)
  D-glyceraldehyde 3-phosphate = dihydroxyacetone phosphate [RHEA:18585]

Sub-pathway: pyruvate from D-glyceraldehyde 3-phosphate
Step 2 of 5: phosphoglycerate kinase (EC 2.7.2.3). Genes: pgk (S2091_2777, A0A2S9GXF7)
  (2R)-3-phosphoglycerate + ATP = (2R)-3-phospho-glyceroyl phosphate + ADP [RHEA:14801]
Step 3 of 5: phosphoglycerate mutase (2,3-diphosphoglycerate-dependent) (EC 5.4.2.11); phosphoglycerate mutase (2,3-diphosphoglycerate-independent) (EC 5.4.2.12). Genes: gpmA (S2091_1078, A0A2S9H3C0)
  (2R)-2-phosphoglycerate = (2R)-3-phosphoglycerate [RHEA:15901]
Step 4 of 5: phosphopyruvate hydratase (EC 4.2.1.11). Genes: eno (S2091_3009, A0A2S9GXB6)
  (2R)-2-phosphoglycerate = phosphoenolpyruvate + H2O [RHEA:10164]
Step 5 of 5: pyruvate kinase (EC 2.7.1.40). Genes: S2091_2778 (A0A2S9GXG1)
  pyruvate + ATP = phosphoenolpyruvate + ADP + H(+) [RHEA:18157]

Pathway: glycolysis (carbohydrate degradation) in Solimicrobium silvestre.
